Organism: Aspergillus pseudonomiae. Proteins placed by automatic annotation (unreviewed entries).

Sub-pathway: 5-amino-1-(5-phospho-D-ribosyl)imidazole from N(2)-formyl-N(1)-(5-phospho-D-ribosyl)glycinamide
Step 1 of 2: phosphoribosylformylglycinamidine synthase (EC 6.3.5.3). Genes: BDV37DRAFT_91680 (A0A5N6HN07)
  N(2)-formyl-N(1)-(5-phospho-beta-D-ribosyl)glycinamide + L-glutamine + ATP + H2O = 2-formamido-N(1)-(5-O-phospho-beta-D-ribosyl)acetamidine + L-glutamate + ADP + phosphate + H(+) [RHEA:17129]
Step 2 of 2: phosphoribosylformylglycinamidine cyclo-ligase (EC 6.3.3.1); phosphoribosylamine--glycine ligase (EC 6.3.4.13). Genes: BDV37DRAFT_287645 (A0A5N7CZ15)
  2-formamido-N(1)-(5-O-phospho-beta-D-ribosyl)acetamidine + ATP = 5-amino-1-(5-phospho-beta-D-ribosyl)imidazole + ADP + phosphate + H(+) [RHEA:23032]
  5-phospho-beta-D-ribosylamine + glycine + ATP = N(1)-(5-phospho-beta-D-ribosyl)glycinamide + ADP + phosphate + H(+) [RHEA:17453]

Sub-pathway: 5-amino-1-(5-phospho-D-ribosyl)imidazole-4-carboxylate from 5-amino-1-(5-phospho-D-ribosyl)imidazole (carboxylase route)
Step 1 of 1: phosphoribosylaminoimidazole carboxylase (EC 4.1.1.21). Genes: BDV37DRAFT_189298 (A0A5N7DP85)
  5-amino-1-(5-phospho-D-ribosyl)imidazole-4-carboxylate + H(+) = 5-amino-1-(5-phospho-beta-D-ribosyl)imidazole + CO2 [RHEA:10792]

Sub-pathway: 5-amino-1-(5-phospho-D-ribosyl)imidazole-4-carboxamide from 5-amino-1-(5-phospho-D-ribosyl)imidazole-4-carboxylate
Step 2 of 2: adenylosuccinate lyase (EC 4.3.2.2). Genes: BDV37DRAFT_282594 (A0A5N6HRT6)
  (2S)-2-[5-amino-1-(5-phospho-beta-D-ribosyl)imidazole-4-carboxamido]succinate = 5-amino-1-(5-phospho-beta-D-ribosyl)imidazole-4-carboxamide + fumarate [RHEA:23920]
  N(6)-(1,2-dicarboxyethyl)-AMP = fumarate + AMP [RHEA:16853]

Sub-pathway: IMP from 5-formamido-1-(5-phospho-D-ribosyl)imidazole-4-carboxamide
Step 1 of 1: IMP cyclohydrolase (EC 3.5.4.10); phosphoribosylaminoimidazolecarboxamide formyltransferase (EC 2.1.2.3). Genes: BDV37DRAFT_247864 (A0A5N6IGT1)
  IMP + H2O = 5-formamido-1-(5-phospho-D-ribosyl)imidazole-4-carboxamide [RHEA:18445]
  (6R)-10-formyltetrahydrofolate + 5-amino-1-(5-phospho-beta-D-ribosyl)imidazole-4-carboxamide = 5-formamido-1-(5-phospho-D-ribosyl)imidazole-4-carboxamide + (6S)-5,6,7,8-tetrahydrofolate [RHEA:22192]

Not placed at a step:
Other members. Genes: BDV37DRAFT_270336 (A0A5N7DJX6), BDV37DRAFT_223865 (A0A5N7DN51)

Pathway: IMP biosynthesis via de novo pathway (purine metabolism) in Aspergillus pseudonomiae.
